MapMan bin: RNA biosynthesis > RNA polymerase II-dependent transcription > transcription co-activation > SAGA complex > component CHR5
Species: Schrenkiella parvula
Database: MapMan bin assignment (PLAZA 5.0)
Identifier: 15.3.4.3.4
Parent bin: RNA biosynthesis > RNA polymerase II-dependent transcription > transcription co-activation > SAGA complex

Genes assigned to this bin (1):
- Sp3g26880
